Ligand: TOR2A
Organism: Pan troglodytes

Receptors in cell-cell communication lists:
- ATP5F1B: listed by ConnectomeDB2025; inferred from the human pair; PMID 30552345